(S)-3-hydroxy-3-methylglutaryl-CoA degradation in Photobacterium aphoticum

Class: Metabolic intermediate metabolism. Proteins placed by automatic annotation (unreviewed entries).

Sub-pathway: acetoacetate from (S)-3-hydroxy-3-methylglutaryl-CoA
Step 1 of 1: hydroxymethylglutaryl-CoA lyase (EC 4.1.3.4). Genes: ABT58_05840 (A0A0J1GR65)
  (3S)-3-hydroxy-3-methylglutaryl-CoA = acetoacetate + acetyl-CoA [RHEA:24404]
